Pathway: Chloroalkane and chloroalkene degradation - Thalassomonas actiniarum
KEGG pathway tact00625
Organism: Thalassomonas actiniarum (Prokaryotes > Bacteria > other Gammaproteobacteria > Thalassomonas)
Derived from the reference map by orthology, which does not show that the pathway is active here.
Class: Metabolism > Xenobiotics biodegradation and metabolism

## Reactions
  1,2-Dichloroethane => 2-Chloroethanol. 1,2-Dichloroethane + H2O <=> 2-Chloroethanol + Hydrochloric acid (R05284, EC 3.8.1.5). Catalysed by haloalkane dehalogenase: SG35_003840.
  trans-1,3-Dichloropropene => trans-3-Chloro-2-propene-1-ol. trans-1,3-Dichloropropene + H2O <=> trans-3-Chloro-2-propene-1-ol + Hydrochloric acid (R05367, EC 3.8.1.5). Catalysed by haloalkane dehalogenase: SG35_003840.
  trans-3-Chloro-2-propene-1-ol => trans-3-Chloroallyl aldehyde. trans-3-Chloro-2-propene-1-ol + NAD+ <=> trans-3-Chloroallyl aldehyde + NADH + H+ (R05233, EC 1.1.1.1). Catalysed by alcohol dehydrogenase: SG35_028985; S-(hydroxymethyl)glutathione dehydrogenase / alcohol dehydrogenase: SG35_002185.
  cis-1,3-Dichloropropene => cis-3-Chloro-2-propene-1-ol. cis-1,3-Dichloropropene + H2O <=> cis-3-Chloro-2-propene-1-ol + Hydrochloric acid (R05368, EC 3.8.1.5). Catalysed by haloalkane dehalogenase: SG35_003840.
  cis-3-Chloro-2-propene-1-ol => cis-3-Chloroallyl aldehyde. cis-3-Chloro-2-propene-1-ol + NAD+ <=> cis-3-Chloroallyl aldehyde + NADH + H+ (R05234, EC 1.1.1.1). Catalysed by alcohol dehydrogenase: SG35_028985; S-(hydroxymethyl)glutathione dehydrogenase / alcohol dehydrogenase: SG35_002185.
